A KEGG organism pathway
Organism: Candidatus Rickettsiella viridis (Prokaryotes > Bacteria > other Gammaproteobacteria > Rickettsiella)
Derived from the reference map by orthology, which does not show that the pathway is active here.

[Reactions]
* 4-Methyl-2-oxopentanoate + Thiamin diphosphate => 3-Methyl-1-hydroxybutyl-ThPP. 4-Methyl-2-oxopentanoate + Thiamin diphosphate <=> 3-Methyl-1-hydroxybutyl-ThPP + CO2 (R07601, EC 1.2.4.4). Catalysed by 2-oxoisovalerate dehydrogenase E1 component subunit alpha: pdhA (RVIR1_01040); 2-oxoisovalerate dehydrogenase E1 component subunit beta: pdhB (RVIR1_01030).
* 3-Methyl-1-hydroxybutyl-ThPP + Enzyme N6-(lipoyl)lysine <=> [Dihydrolipoyllysine-residue (2-methylpropanoyl)transferase] S-(3-methylbutanoyl)dihydrolipoyllysine + Thiamin diphosphate (R07602, EC 1.2.4.4). Catalysed by 2-oxoisovalerate dehydrogenase E1 component subunit alpha: pdhA; 2-oxoisovalerate dehydrogenase E1 component subunit beta: pdhB.
* [Dihydrolipoyllysine-residue (2-methylpropanoyl)transferase] S-(3-methylbutanoyl)dihydrolipoyllysine => 3-Methylbutanoyl-CoA + Enzyme N6-(dihydrolipoyl)lysine. 3-Methylbutanoyl-CoA + Enzyme N6-(dihydrolipoyl)lysine <=> CoA + [Dihydrolipoyllysine-residue (2-methylpropanoyl)transferase] S-(3-methylbutanoyl)dihydrolipoyllysine (R04097, EC 2.3.1.168). Catalysed by 2-oxoisovalerate dehydrogenase E2 component (dihydrolipoyl transacylase): pdhC (RVIR1_01020).
* Enzyme N6-(dihydrolipoyl)lysine => Enzyme N6-(lipoyl)lysine. Enzyme N6-(dihydrolipoyl)lysine + NAD+ <=> Enzyme N6-(lipoyl)lysine + NADH + H+ (R07618, EC 1.8.1.4). Catalysed by dihydrolipoyl dehydrogenase: lpdA (RVIR1_09540).
* L-Leucine <=> 4-Methyl-2-oxopentanoate. L-Leucine + H2O + NAD+ <=> 4-Methyl-2-oxopentanoate + Ammonia + NADH + H+ (R01088, EC 1.4.1.9). Catalysed by leucine dehydrogenase: RVIR1_01050.
* 3-Methyl-2-oxobutanoic acid + Thiamin diphosphate => 2-Methyl-1-hydroxypropyl-ThPP. 3-Methyl-2-oxobutanoic acid + Thiamin diphosphate <=> 2-Methyl-1-hydroxypropyl-ThPP + CO2 (R07599, EC 1.2.4.4). Catalysed by 2-oxoisovalerate dehydrogenase E1 component subunit alpha: pdhA; 2-oxoisovalerate dehydrogenase E1 component subunit beta: pdhB.
* 2-Methyl-1-hydroxypropyl-ThPP + Enzyme N6-(lipoyl)lysine <=> [Dihydrolipoyllysine-residue (2-methylpropanoyl)transferase] S-(2-methylpropanoyl)dihydrolipoyllysine + Thiamin diphosphate (R07600, EC 1.2.4.4). Catalysed by 2-oxoisovalerate dehydrogenase E1 component subunit alpha: pdhA; 2-oxoisovalerate dehydrogenase E1 component subunit beta: pdhB.
* (S)-3-Methyl-2-oxopentanoic acid + Thiamin diphosphate => 2-Methyl-1-hydroxybutyl-ThPP. (S)-3-Methyl-2-oxopentanoic acid + Thiamin diphosphate <=> 2-Methyl-1-hydroxybutyl-ThPP + CO2 (R07603, EC 1.2.4.4). Catalysed by 2-oxoisovalerate dehydrogenase E1 component subunit alpha: pdhA; 2-oxoisovalerate dehydrogenase E1 component subunit beta: pdhB.
* Enzyme N6-(lipoyl)lysine + 2-Methyl-1-hydroxybutyl-ThPP => [Dihydrolipoyllysine-residue (2-methylpropanoyl)transferase] S-(2-methylbutanoyl)dihydrolipoyllysine + Thiamin diphosphate. 2-Methyl-1-hydroxybutyl-ThPP + Enzyme N6-(lipoyl)lysine <=> [Dihydrolipoyllysine-residue (2-methylpropanoyl)transferase] S-(2-methylbutanoyl)dihydrolipoyllysine + Thiamin diphosphate (R07604, EC 1.2.4.4). Catalysed by 2-oxoisovalerate dehydrogenase E1 component subunit alpha: pdhA; 2-oxoisovalerate dehydrogenase E1 component subunit beta: pdhB.
* [Dihydrolipoyllysine-residue (2-methylpropanoyl)transferase] S-(2-methylbutanoyl)dihydrolipoyllysine => (S)-2-Methylbutanoyl-CoA + Enzyme N6-(dihydrolipoyl)lysine. (S)-2-Methylbutanoyl-CoA + Enzyme N6-(dihydrolipoyl)lysine <=> CoA + [Dihydrolipoyllysine-residue (2-methylpropanoyl)transferase] S-(2-methylbutanoyl)dihydrolipoyllysine (R03174, EC 2.3.1.168). Catalysed by 2-oxoisovalerate dehydrogenase E2 component (dihydrolipoyl transacylase): pdhC.
* 2-Methylbut-2-enoyl-CoA => (2S,3S)-3-Hydroxy-2-methylbutanoyl-CoA. (2S,3S)-3-Hydroxy-2-methylbutanoyl-CoA <=> 2-Methylbut-2-enoyl-CoA + H2O (R04204, EC 4.2.1.17). Catalysed by 3-hydroxyacyl-CoA dehydrogenase / enoyl-CoA hydratase / 3-hydroxybutyryl-CoA epimerase: yfcX (RVIR1_11970).
* (2S,3S)-3-Hydroxy-2-methylbutanoyl-CoA <=> 2-Methylacetoacetyl-CoA. (2S,3S)-3-Hydroxy-2-methylbutanoyl-CoA + NAD+ <=> 2-Methylacetoacetyl-CoA + NADH + H+ (R04203, EC 1.1.1.35). Catalysed by 3-hydroxyacyl-CoA dehydrogenase / enoyl-CoA hydratase / 3-hydroxybutyryl-CoA epimerase: yfcX.
* Acetyl-CoA <=> Acetoacetyl-CoA. 2 Acetyl-CoA <=> CoA + Acetoacetyl-CoA (R00238, EC 2.3.1.9). Catalysed by acetyl-CoA C-acetyltransferase: RVIR1_11980.
* [Dihydrolipoyllysine-residue (2-methylpropanoyl)transferase] S-(2-methylpropanoyl)dihydrolipoyllysine => 2-Methylpropanoyl-CoA + Enzyme N6-(dihydrolipoyl)lysine. 2-Methylpropanoyl-CoA + Enzyme N6-(dihydrolipoyl)lysine <=> CoA + [Dihydrolipoyllysine-residue (2-methylpropanoyl)transferase] S-(2-methylpropanoyl)dihydrolipoyllysine (R02662, EC 2.3.1.168). Catalysed by 2-oxoisovalerate dehydrogenase E2 component (dihydrolipoyl transacylase): pdhC.
* 2-Methylprop-2-enoyl-CoA => (S)-3-Hydroxyisobutyryl-CoA. 2-Methylprop-2-enoyl-CoA + H2O <=> (S)-3-Hydroxyisobutyryl-CoA (R04224, EC 4.2.1.17). Catalysed by 3-hydroxyacyl-CoA dehydrogenase / enoyl-CoA hydratase / 3-hydroxybutyryl-CoA epimerase: yfcX.
* 3-Methylcrotonyl-CoA <=> 3-Hydroxyisovaleryl-CoA. 3-Hydroxyisovaleryl-CoA <=> 3-Methylcrotonyl-CoA + H2O (R04137, EC 4.2.1.17). Catalysed by 3-hydroxyacyl-CoA dehydrogenase / enoyl-CoA hydratase / 3-hydroxybutyryl-CoA epimerase: yfcX.
* L-Valine <=> 3-Methyl-2-oxobutanoic acid. L-Valine + H2O + NAD+ <=> 3-Methyl-2-oxobutanoic acid + Ammonia + NADH + H+ (R01434, EC 1.4.1.9). Catalysed by leucine dehydrogenase: RVIR1_01050.

The pathway described above: Valine, leucine and isoleucine degradation - Candidatus Rickettsiella viridis
KEGG pathway rvi00280
Class: Metabolism > Amino acid metabolism
